Molybdopterin biosynthesis in Cladophialophora yegresii CBS 114405

Class: Cofactor biosynthesis. Proteins placed by automatic annotation (unreviewed entries).

Member: molybdopterin molybdotransferase (EC 2.10.1.1); molybdopterin adenylyltransferase (EC 2.7.7.75). Genes: A1O7_08117 (W9VSN1)
  adenylyl-molybdopterin + molybdate = Mo-molybdopterin + AMP + H(+) [RHEA:35047]
  molybdopterin + ATP + H(+) = adenylyl-molybdopterin + diphosphate [RHEA:31331]
Member: GTP 3',8-cyclase (EC 4.1.99.22). Genes: A1O7_02238 (W9W1G3)
  GTP + AH2 + S-adenosyl-L-methionine = (8S)-3',8-cyclo-7,8-dihydroguanosine 5'-triphosphate + 5'-deoxyadenosine + L-methionine + A + H(+) [RHEA:49576]
Other members. Genes: A1O7_02239 (W9WU21)
